Murein Recycling in Desulfuromusa kysingii DSM 7343
Subsystem of EMBL GEMs Desulfuromusa kysingii DSM 7343, a genome-scale metabolic model of Desulfuromusa kysingii DSM 7343. It holds 27 reactions and 17 genes.
The model file names no subsystems; reactions are grouped by the subsystem or pathway that their identifiers have in BiGG, VMH, KEGG or MetaCyc, so a group may be only a fragment of its pathway.

reaction | equation | compartment | EC | gene rule | PMID
Murein D,D-endopeptidase (murein4px4px4p) (periplasm) | H2O + Three disacharide linked murein units (tetrapeptide crosslinked tetrapeptide (A2pm->D-ala) & tetrapeptide corsslinked tetrapeptide (A2pm->D-ala)) (middle of chain) -> Three disacharide linked murein units (tetrapeptide crosslinked tetrapeptide (A2pm->D-ala), one uncrosslinked tetrapaptide) (middle of chain) | periplasm | - | - | -
Murein lytic transglycosylase (murein4px4p4p) (periplasm) | Three disacharide linked murein units (tetrapeptide crosslinked tetrapeptide (A2pm->D-ala), one uncrosslinked tetrapaptide) (middle of chain) -> N-Acetyl-D-glucosamine(anhydrous)N-Acetylmuramyl-tetrapeptide + Two disacharide linked murein units, tetrapeptide corsslinked tetrapeptide (A2pm->D-ala) (middle of chain) | periplasm | - | WP_092344086.1 or WP_092344256.1 or WP_092348013.1 or WP_092348725.1 | -
N-Acetyl-D-glucosamine(anhydrous)N-Acetylmuramyl-tetrapeptide amidase (periplasm) | N-Acetyl-D-glucosamine(anhydrous)N-Acetylmuramyl-tetrapeptide + H2O -> L-alanine-D-glutamate-meso-2,6-diaminoheptanedioate-D-alanine + N-Acetyl-D-glucosamine(anhydrous)N-Acetylmuramic acid | periplasm | - | WP_092349825.1 or WP_092349841.1 | -
GlcNAc-anhMurNAc tetrapeptide transport in via proton symport (periplasm) | N-Acetyl-D-glucosamine(anhydrous)N-Acetylmuramyl-tetrapeptide [periplasm] + H+ [periplasm] -> N-Acetyl-D-glucosamine(anhydrous)N-Acetylmuramyl-tetrapeptide [cytosol] + H+ [cytosol] | several | - | - | -
N-Acetyl-D-glucosamine(anhydrous)N-Acetylmuramyl-tetrapeptide amidase | N-Acetyl-D-glucosamine(anhydrous)N-Acetylmuramyl-tetrapeptide + H2O -> L-alanine-D-glutamate-meso-2,6-diaminoheptanedioate-D-alanine + N-Acetyl-D-glucosamine(anhydrous)N-Acetylmuramic acid | cytosol | - | WP_092349841.1 | -
Tetrapeptide L,D-carboxypeptidase | L-alanine-D-glutamate-meso-2,6-diaminoheptanedioate-D-alanine + H2O -> L-alanine-D-glutamate-meso-2,6-diaminoheptanedioate + D-Alanine | cytosol | - | - | -
L-alanyl-gamma-D-glutamyl-meso-diaminopimelate hydrolase | L-alanine-D-glutamate-meso-2,6-diaminoheptanedioate + H2O -> Meso-2,6-Diaminoheptanedioate + L-alanine-D-glutamate | cytosol | - | - | -
L-alanyl-gamma-glutamate epimerase | L-alanine-D-glutamate <-> L-alanine-L-glutamate | cytosol | 5.1.1.20 | - | -
L-alanyl-gamma-L-glutamate peptidase | L-alanine-L-glutamate + H2O -> L-Alanine + L-Glutamate | cytosol | 3.4.13.18 | WP_092345867.1 | -
UDP-N-acetylmuramate:L-alanyl-gamma-D-glutamyl-meso-diaminopimelate ligase | L-alanine-D-glutamate-meso-2,6-diaminoheptanedioate + ATP + UDP-N-acetylmuramate -> ADP + H+ + Phosphate + UDP-N-acetylmuramoyl-L-alanyl-D-gamma-glutamyl-meso-2,6-diaminopimelate | cytosol | - | - | -
N-Acetyl-D-glucosamine(anhydrous)N-Acetylmuramyl beta -1,4-N-acetylglucosaminidase | N-Acetyl-D-glucosamine(anhydrous)N-Acetylmuramic acid + H2O -> N-Acetyl-D-glucosamine + 1,6-anhydrous-N-Acetylmuramate | cytosol | - | WP_092345139.1 or WP_092345143.1 or WP_092347833.1 | -
N-acetylglucosamine kinase | N-Acetyl-D-glucosamine + ATP -> N-Acetyl-D-glucosamine 6-phosphate + ADP + H+ | cytosol | 2.7.1.59 | - | -
1,6-anhydrous-N-Acetylmuramate kinase | 1,6-anhydrous-N-Acetylmuramate + ATP + H2O -> N-acetylmuramate 6-phosphate + ADP + H+ | cytosol | - | - | -
N-Acetyl-D-glucosamine(anhydrous)N-Acetylmuramyl-tetrapeptide L,D-carboxypeptidase | N-Acetyl-D-glucosamine(anhydrous)N-Acetylmuramyl-tetrapeptide + H2O -> D-Alanine + N-Acetyl-D-glucosamine(anhydrous)N-Acetylmuramyl-tripeptide | cytosol | - | - | -
N-Acetyl-D-glucosamine(anhydrous)N-Acetylmuramyl-tripeptide amidase | N-Acetyl-D-glucosamine(anhydrous)N-Acetylmuramyl-tripeptide + H2O -> L-alanine-D-glutamate-meso-2,6-diaminoheptanedioate + N-Acetyl-D-glucosamine(anhydrous)N-Acetylmuramic acid | cytosol | - | WP_092349841.1 | -
N-Acetyl-D-glucosamine(anhydrous)N-Acetylmuramyl-tripeptide beta -1,4-N-acetylglucosaminidase | N-Acetyl-D-glucosamine(anhydrous)N-Acetylmuramyl-tripeptide + H2O -> N-Acetyl-D-glucosamine + 1,6-anhydrous-N-Acetylmuramyl-tripeptide | cytosol | - | WP_092345139.1 or WP_092345143.1 or WP_092347833.1 | -
Anhydrous-N-Acetylmuramyl-tripeptide amidase | 1,6-anhydrous-N-Acetylmuramyl-tripeptide + H2O -> L-alanine-D-glutamate-meso-2,6-diaminoheptanedioate + 1,6-anhydrous-N-Acetylmuramate | cytosol | - | WP_092349841.1 | -
N-Acetyl-D-glucosamine(anhydrous)N-Acetylmuramyl-tetrapeptide beta -1,4-N-acetylglucosaminidase | N-Acetyl-D-glucosamine(anhydrous)N-Acetylmuramyl-tetrapeptide + H2O -> N-Acetyl-D-glucosamine + 1,6-anhydrous-N-Acetylmuramyl-tetrapeptide | cytosol | - | WP_092345139.1 or WP_092345143.1 or WP_092347833.1 | -
Anhydrous-N-Acetylmuramyl-tetrapeptide amidase | 1,6-anhydrous-N-Acetylmuramyl-tetrapeptide + H2O -> L-alanine-D-glutamate-meso-2,6-diaminoheptanedioate-D-alanine + 1,6-anhydrous-N-Acetylmuramate | cytosol | - | WP_092349841.1 | -
Murein D,D-endopeptidase (murein4px4p) (periplasm) | H2O + Two disacharide linked murein units, tetrapeptide corsslinked tetrapeptide (A2pm->D-ala) (middle of chain) -> Two linked disacharide tetrapeptide murein units (uncrosslinked, middle of chain) | periplasm | - | - | -
Murein lytic transglycosylase (murein4p4p) (periplasm) | Two linked disacharide tetrapeptide murein units (uncrosslinked, middle of chain) -> 2 N-Acetyl-D-glucosamine(anhydrous)N-Acetylmuramyl-tetrapeptide | periplasm | - | WP_092344086.1 or WP_092344256.1 or WP_092348013.1 or WP_092348725.1 | -
Murein L,D-endopeptidase (murein3px3p) (periplasm) | H2O + Two disacharide linked murein units, tripeptide crosslinked tripeptide (A2pm->A2pm) (middle of chain) -> Two linked disacharide tripeptide murein units (uncrosslinked, middle of chain) | periplasm | - | WP_092344587.1 or WP_092345212.1 or WP_092345720.1 or WP_092345976.1 or WP_092346039.1 or WP_092346041.1 or WP_092349154.1 | -
Murein lytic transglycosylase (murein3p3p) (periplasm) | Two linked disacharide tripeptide murein units (uncrosslinked, middle of chain) -> 2 N-Acetyl-D-glucosamine(anhydrous)N-Acetylmuramyl-tripeptide | periplasm | - | WP_092344086.1 or WP_092344256.1 or WP_092348013.1 or WP_092348725.1 | -
N-Acetyl-D-glucosamine(anhydrous)N-Acetylmuramyl-tripeptide amidase (periplasm) | N-Acetyl-D-glucosamine(anhydrous)N-Acetylmuramyl-tripeptide + H2O -> L-alanine-D-glutamate-meso-2,6-diaminoheptanedioate + N-Acetyl-D-glucosamine(anhydrous)N-Acetylmuramic acid | periplasm | - | WP_092349825.1 or WP_092349841.1 | -
Tripeptide (LalaDgluMdap) transport via ABC system (periplasm) | ATP [cytosol] + H2O [cytosol] + L-alanine-D-glutamate-meso-2,6-diaminoheptanedioate [periplasm] -> L-alanine-D-glutamate-meso-2,6-diaminoheptanedioate [cytosol] + ADP [cytosol] + H+ [cytosol] + Phosphate [cytosol] | several | - | - | -
Murein L,D-endopeptidase (murein5px3p) (periplasm) | H2O + Two disacharide linked murein units, pentapeptide corsslinked tripeptide (A2pm->A2pm) (middle of chain) -> Two linked disacharide pentapeptide and tripeptide murein units (uncrosslinked, middle of chain) | periplasm | - | WP_092344587.1 or WP_092345212.1 or WP_092345720.1 or WP_092345976.1 or WP_092346039.1 or WP_092346041.1 or WP_092349154.1 | -
Murein lytic transglycosylase (murein4p3p) (periplasm) | Two linked disacharide tetrapeptide and tripeptide murein units (uncrosslinked, middle of chain) -> N-Acetyl-D-glucosamine(anhydrous)N-Acetylmuramyl-tripeptide + N-Acetyl-D-glucosamine(anhydrous)N-Acetylmuramyl-tetrapeptide | periplasm | - | WP_092344086.1 or WP_092344256.1 or WP_092348013.1 or WP_092348725.1 | -